# Exopolysaccharide biosynthesis - Pseudomonas pergaminensis
KEGG pathway ppeg00543
Organism: Pseudomonas pergaminensis (Prokaryotes > Bacteria > other Gammaproteobacteria > Pseudomonas)
Derived from the reference map by orthology, which does not show that the pathway is active here.
Only part of this genome's gene assignments is listed here.
Class: Metabolism > Glycan biosynthesis and metabolism

[Genes]
cysE (KUA23_24870): serine O-acetyltransferase [K00640; EC 2.3.1.30]
pgaC (KUA23_00770): poly-beta-1,6-N-acetyl-D-glucosamine synthase [K11936; EC 2.4.1.-]
pgaD (KUA23_00775): biofilm PGA synthesis protein PgaD [K11937]
alg8 (KUA23_05145): mannuronan synthase [K19290; EC 2.4.1.33]
KUA23_05105: alginate O-acetyltransferase [K19295]
KUA23_10210: undecaprenyl-phosphate glucose phosphotransferase [K20997]
KUA23_10175: glycosyltransferase family 4 protein [K21001]
